A KEGG organism pathway
Organism: Kosakonia oryzae (Prokaryotes > Bacteria > Enterobacteria > Kosakonia)
Projected from a reference pathway through KEGG orthologs, so not all of it need apply to this organism.

## Reaction sequence 1
1. D-Fructose 6-phosphate => D-Glucosamine 6-phosphate. L-Glutamine + D-Fructose 6-phosphate <=> L-Glutamate + D-Glucosamine 6-phosphate (R00768, EC 2.6.1.16). Catalysed by glutamine---fructose-6-phosphate transaminase (isomerizing): glmS (AWR26_24560).
2. D-Glucosamine 6-phosphate <=> alpha-D-Glucosamine 1-phosphate. alpha-D-Glucosamine 1-phosphate <=> D-Glucosamine 6-phosphate (R02060, EC 5.4.2.10). Catalysed by phosphoglucosamine mutase: glmM (AWR26_02695).
3. alpha-D-Glucosamine 1-phosphate => N-Acetyl-alpha-D-glucosamine 1-phosphate. Acetyl-CoA + alpha-D-Glucosamine 1-phosphate <=> CoA + N-Acetyl-alpha-D-glucosamine 1-phosphate (R05332, EC 2.3.1.157). Catalysed by bifunctional UDP-N-acetylglucosamine pyrophosphorylase / glucosamine-1-phosphate N-acetyltransferase: glmU (AWR26_24555).
4. N-Acetyl-alpha-D-glucosamine 1-phosphate => UDP-N-acetyl-alpha-D-glucosamine. UTP + N-Acetyl-alpha-D-glucosamine 1-phosphate <=> Diphosphate + UDP-N-acetyl-alpha-D-glucosamine (R00416, EC 2.7.7.23). Catalysed by bifunctional UDP-N-acetylglucosamine pyrophosphorylase / glucosamine-1-phosphate N-acetyltransferase: glmU.
5. UDP-N-acetyl-alpha-D-glucosamine => UDP-N-acetyl-3-(1-carboxyvinyl)-D-glucosamine. Phosphoenolpyruvate + UDP-N-acetyl-alpha-D-glucosamine <=> UDP-N-acetyl-3-(1-carboxyvinyl)-D-glucosamine + Orthophosphate (R00660, EC 2.5.1.7). Catalysed by UDP-N-acetylglucosamine 1-carboxyvinyltransferase: murA (AWR26_02630).
6. UDP-N-acetyl-3-(1-carboxyvinyl)-D-glucosamine => UDP-N-acetylmuramate. UDP-N-acetylmuramate + NAD+ <=> UDP-N-acetyl-3-(1-carboxyvinyl)-D-glucosamine + NADH + H+ (R03191, EC 1.3.1.98). Catalysed by UDP-N-acetylmuramate dehydrogenase: murB (AWR26_25465). Alternatively: UDP-N-acetylmuramate + NADP+ <=> UDP-N-acetyl-3-(1-carboxyvinyl)-D-glucosamine + NADPH + H+ (R03192, EC 1.3.1.98). Catalysed by UDP-N-acetylmuramate dehydrogenase: murB.

## Reaction sequence 2
1. alpha-D-Glucose => alpha-D-Glucose 6-phosphate. ATP + alpha-D-Glucose <=> ADP + alpha-D-Glucose 6-phosphate (R01786, EC 2.7.1.2). Catalysed by glucokinase: glk (AWR26_07610).
2. alpha-D-Glucose 6-phosphate <=> D-Glucose 1-phosphate. D-Glucose 1-phosphate <=> alpha-D-Glucose 6-phosphate (R00959, EC 5.4.2.2). Catalysed by phosphoglucomutase: pgm (AWR26_17680).
3. D-Glucose 1-phosphate <=> UDP-glucose. UTP + D-Glucose 1-phosphate <=> Diphosphate + UDP-glucose (R00289, EC 2.7.7.9). Catalysed by UTP--glucose-1-phosphate uridylyltransferase: galU (AWR26_04390), galF (AWR26_08955), galU (AWR26_11690).

## Reaction sequence 3
1. D-Fructose 6-phosphate <=> D-Mannose 6-phosphate. D-Mannose 6-phosphate <=> D-Fructose 6-phosphate (R00772, EC 5.3.1.8). Catalysed by mannose-6-phosphate isomerase: manA (AWR26_13935).
2. D-Mannose 6-phosphate <=> D-Mannose 1-phosphate (R01818, EC 5.4.2.8). Catalysed by phosphomannomutase: cpsG (AWR26_08925), AWR26_09025.
3. D-Mannose 1-phosphate <=> GDP-mannose. GTP + D-Mannose 1-phosphate <=> Diphosphate + GDP-mannose (R00885, EC 2.7.7.13). Catalysed by mannose-1-phosphate guanylyltransferase: cpsB (AWR26_08920), AWR26_09020.

## Reaction sequence 4
1. alpha-D-Galactose => alpha-D-Galactose 1-phosphate. ATP + alpha-D-Galactose <=> ADP + alpha-D-Galactose 1-phosphate (R01092, EC 2.7.1.6). Catalysed by galactokinase: galK (AWR26_17430).
2. alpha-D-Galactose 1-phosphate <=> UDP-alpha-D-galactose. UDP-glucose + alpha-D-Galactose 1-phosphate <=> D-Glucose 1-phosphate + UDP-alpha-D-galactose (R00955, EC 2.7.7.12). Catalysed by UDPglucose--hexose-1-phosphate uridylyltransferase: galT (AWR26_17425).

## Reaction sequence 5
1. UDP-glucose => UDP-glucuronate. UDP-glucose + H2O + 2 NAD+ <=> UDP-glucuronate + 2 NADH + 2 H+ (R00286, EC 1.1.1.22). Catalysed by UDPglucose 6-dehydrogenase: ugd (AWR26_09075).
2. UDP-glucuronate <=> UDP-D-galacturonate (R01385, EC 5.1.3.6). Catalysed by UDP-glucuronate 4-epimerase: AWR26_09080.

## Further reactions
- 1,6-Anhydro-N-acetyl-beta-muramate => N-Acetylmuramic acid 6-phosphate. ATP + 1,6-Anhydro-N-acetyl-beta-muramate + H2O <=> ADP + N-Acetylmuramic acid 6-phosphate (R12755, EC 2.7.1.170). Catalysed by anhydro-N-acetylmuramic acid kinase: anmK (AWR26_14070).
- N-Acetyl-D-glucosamine => N-Acetyl-D-glucosamine 6-phosphate. ATP + N-Acetyl-D-glucosamine <=> ADP + N-Acetyl-D-glucosamine 6-phosphate (R01201, EC 2.7.1.59). Catalysed by N-acetylglucosamine kinase: nagK (AWR26_15345).
- UDP-glucose <=> UDP-alpha-D-galactose (R00291, EC 5.1.3.2). Catalysed by UDP-glucose 4-epimerase: galE (AWR26_17420).
- D-Glucosamine 6-phosphate => D-Fructose 6-phosphate. D-Glucosamine 6-phosphate + H2O <=> D-Fructose 6-phosphate + Ammonia (R00765, EC 3.5.99.6). Catalysed by glucosamine-6-phosphate deaminase: nagB (AWR26_17730).
- UDP-N-acetyl-alpha-D-glucosamine <=> UDP-N-acetyl-D-mannosamine (R00420, EC 5.1.3.14). Catalysed by UDP-N-acetylglucosamine 2-epimerase (non-hydrolysing): wecB (AWR26_24245).
- Chitin => N-Acetyl-D-glucosamine. Chitin + H2O <=> N-Acetyl-D-glucosamine + Chitin (R01206, EC 3.2.1.14). Catalysed by chitinase: AWR26_23565.
- N-Acetyl-D-glucosamine 6-phosphate => D-Glucosamine 6-phosphate. N-Acetyl-D-glucosamine 6-phosphate + H2O <=> D-Glucosamine 6-phosphate + Acetate (R02059, EC 3.5.1.25). Catalysed by N-acetylglucosamine-6-phosphate deacetylase: nagA (AWR26_17735).
- N-Acetyl-D-glucosamine => N-Acetyl-D-glucosamine 6-phosphate. Protein N(pi)-phospho-L-histidine + N-Acetyl-D-glucosamine <=> Protein histidine + N-Acetyl-D-glucosamine 6-phosphate (R05199, EC 2.7.1.193). Catalysed by sugar PTS system EIIA component: crr (AWR26_07185); N-acetylglucosamine PTS system EIICBA or EIICB component: AWR26_17725.
- D-Glucosamine => D-Glucosamine 6-phosphate. ATP + D-Glucosamine <=> ADP + D-Glucosamine 6-phosphate (R01961, EC 2.7.1.8). Catalysed by glucosamine kinase: AWR26_20120.
- Chitin => Chitobiose. Chitin + H2O <=> Chitobiose + Chitin (R02334, EC 3.2.1.14). Catalysed by chitinase: AWR26_23565.
- Chitobiose => N-Acetyl-D-glucosamine. Chitobiose + H2O <=> 2 N-Acetyl-D-glucosamine (R00022, EC 3.2.1.52). Catalysed by beta-N-acetylhexosaminidase: nagZ (AWR26_15405); hexosaminidase: AWR26_17710.
- N-Acetylmuramic acid 6-phosphate <=> N-Acetyl-D-glucosamine 6-phosphate. (R)-Lactate + N-Acetyl-D-glucosamine 6-phosphate <=> N-Acetylmuramic acid 6-phosphate + H2O (R08555, EC 4.2.1.126). Catalysed by N-acetylmuramic acid 6-phosphate etherase: AWR26_10940, murQ (AWR26_21795).
- N-Acetylmuramate => N-Acetylmuramic acid 6-phosphate. N-Acetylmuramate + Protein N(pi)-phospho-L-histidine <=> N-Acetylmuramic acid 6-phosphate + Protein histidine (R08559, EC 2.7.1.192). Catalysed by sugar PTS system EIIA component: crr; N-acetylmuramic acid PTS system EIICB component: murP (AWR26_21800).
- alpha-D-Glucose 6-phosphate <=> beta-D-Fructose 6-phosphate (R02740, EC 5.3.1.9). Catalysed by glucose-6-phosphate isomerase: pgi (AWR26_23805).
- alpha-D-Glucose 6-phosphate <=> D-Fructose 6-phosphate (R13199, EC 5.3.1.9). Catalysed by glucose-6-phosphate isomerase: pgi.
- D-Glucose 1-phosphate <=> ADP-glucose. ATP + D-Glucose 1-phosphate <=> Diphosphate + ADP-glucose (R00948, EC 2.7.7.27). Catalysed by glucose-1-phosphate adenylyltransferase: glgC (AWR26_01645).
- D-Glucose 1-phosphate => dTDP-glucose. dTTP + D-Glucose 1-phosphate <=> Diphosphate + dTDP-glucose (R02328, EC 2.7.7.24). Catalysed by glucose-1-phosphate thymidylyltransferase: rfbA (AWR26_08970).
- D-Mannose => D-Mannose 6-phosphate. Protein N(pi)-phospho-L-histidine + D-Mannose <=> Protein histidine + D-Mannose 6-phosphate (R02630, EC 2.7.1.191). Catalysed by mannose PTS system EIIAB component: manX (AWR26_10600); mannose PTS system EIIC component: AWR26_10595; mannose PTS system EIID component: AWR26_10590.
- D-Fructose => D-Fructose 6-phosphate. ATP + D-Fructose <=> ADP + D-Fructose 6-phosphate (R00760, EC 2.7.1.4). Catalysed by fructokinase: AWR26_04895, AWR26_05510, AWR26_05765, mak (AWR26_19580).
- D-Glucose => alpha-D-Glucose 6-phosphate. Protein N(pi)-phospho-L-histidine + D-Glucose <=> Protein histidine + alpha-D-Glucose 6-phosphate (R02738, EC 2.7.1.199). Catalysed by sugar PTS system EIIA component: crr; glucose PTS system EIICB or EIICBA component: ptsG (AWR26_15435); maltose/glucose PTS system EIICB component: AWR26_06780, AWR26_13965; glucose PTS system EIICBA or EIICB component: AWR26_18840.

Name of this pathway: Amino sugar and nucleotide sugar metabolism - Kosakonia oryzae
KEGG pathway kor00520
Class: Metabolism > Glycan biosynthesis and metabolism

## Modules complete in this genome
- UDP-Glc biosynthesis, Glc => UDP-Glc (M00549)
- UDP-Gal biosynthesis, Gal => UDP-Gal (M00554)
- UDP-GlcNAc biosynthesis, prokaryotes, Fru-6P => UDP-GlcNAc (M00909)
- UDP-MurNAc biosynthesis, Fru-6P => UDP-MurNAc (M00995)
- UDP-GlcA/GalA biosynthesis, UDP-Glc => UDP-GlcA => UDP-GalA (M00999)
- GDP-Man biosynthesis, Fru-6P => GDP-Man (M01000)
